Vesicle trafficking > post-Golgi trafficking > target membrane fusion > membrane fusion complexes > Qa-type SNARE components > SYP3-group component
Triticum dicoccoides, MapMan bin assignment (PLAZA 5.0)

Identifier: 22.3.5.1.1.3
Parent bin: Vesicle trafficking > post-Golgi trafficking > target membrane fusion > membrane fusion complexes > Qa-type SNARE components

Genes assigned to this bin (2):
- TRIDC3AG014800
- TRIDC3BG019420
